Lipoprotein biosynthesis (diacylglyceryl transfer) in Flavobacterium fontis

Class: Protein modification. Proteins placed by automatic annotation (unreviewed entries).

Member: phosphatidylglycerol--prolipoprotein diacylglyceryl transferase (EC 2.5.1.145). Genes: lgt (SAMN05444377_1115, A0A1M5C8D1)
  L-cysteinyl-[prolipoprotein] + a 1,2-diacyl-sn-glycero-3-phospho-(1'-sn-glycerol) = an S-1,2-diacyl-sn-glyceryl-L-cysteinyl-[prolipoprotein] + sn-glycerol 1-phosphate + H(+) [RHEA:56712]
